Organism: Lactuca sativa
Source: MapMan bin assignment (PLAZA 5.0)

Genes assigned to this bin (1):
- Lsat_1_v5_gn_5_82100

MapMan bin: External stimuli response > pathogen > effector-triggered immunity (ETI) network > EDS1-PAD4/SAG101 signalling heterodimers > component PAD4
Identifier: 26.9.2.4.2
Parent bin: External stimuli response > pathogen > effector-triggered immunity (ETI) network > EDS1-PAD4/SAG101 signalling heterodimers
